# Multi-process regulation > Rop-GTPase regulatory system

Organism: Aquilegia oxysepala
Source: MapMan bin assignment (PLAZA 5.0)

Multi-process regulation > Rop-GTPase regulatory system > small GTPase (ROP) (7):
Aqoxy1G00405, Aqoxy1G02237, Aqoxy373s002, Aqoxy3G02571, Aqoxy3G03056, Aqoxy5G01816, Aqoxy6G02176

Multi-process regulation > Rop-GTPase regulatory system > ROP-activating protein (RopGAP) (7):
Aqoxy1G04274, Aqoxy7G00015, Aqoxy1G00368, Aqoxy2G00389, Aqoxy2G01108, Aqoxy7G02319, Aqoxy5G00603

Multi-process regulation > Rop-GTPase regulatory system > RopGEF guanine nucleotide exchange factor activities (7):
Aqoxy1G00792, Aqoxy3G00583, Aqoxy4G00042, Aqoxy6G01873, Aqoxy7G00311, Aqoxy7G01610, Aqoxy7G03835

Multi-process regulation > Rop-GTPase regulatory system > guanine nucleotide dissociation inhibitor (RopGDI) (2):
Aqoxy1G02952, Aqoxy2G03711

Multi-process regulation > Rop-GTPase regulatory system > ROP GTPase effector activities (13):
Aqoxy1G00777, Aqoxy1G03669, Aqoxy2G00462, Aqoxy2G01872, Aqoxy2G01874, Aqoxy2G03693, Aqoxy2G04067, Aqoxy4G01976, Aqoxy4G03196, Aqoxy5G01671, Aqoxy6G01064, Aqoxy6G02798, Aqoxy7G03971

Multi-process regulation > Rop-GTPase regulatory system > GTPase interactive protein kinase (NCRK) (1):
Aqoxy1G01213

Multi-process regulation > Rop-GTPase regulatory system > GTPase interactive protein kinase (RBK/RRK) (5):
Aqoxy7G03024 Aqoxy2G03176 Aqoxy5G00579 Aqoxy5G01367 Aqoxy7G03175

Identifier: 27.4
Parent bin: Multi-process regulation
Child terms with annotated genes: Multi-process regulation > Rop-GTPase regulatory system > small GTPase (ROP) (7); Multi-process regulation > Rop-GTPase regulatory system > ROP-activating protein (RopGAP) (7); Multi-process regulation > Rop-GTPase regulatory system > RopGEF guanine nucleotide exchange factor activities (7); Multi-process regulation > Rop-GTPase regulatory system > guanine nucleotide dissociation inhibitor (RopGDI) (2); Multi-process regulation > Rop-GTPase regulatory system > ROP GTPase effector activities (13); Multi-process regulation > Rop-GTPase regulatory system > GTPase interactive protein kinase (NCRK) (1); Multi-process regulation > Rop-GTPase regulatory system > GTPase interactive protein kinase (RBK/RRK) (5)
